# Lipid metabolism > sphingolipid biosynthesis > sphingosine transfer protein

Organism: Actinidia chinensis
Source: MapMan bin assignment (PLAZA 5.0)

Genes assigned to this bin (3):
- Actinidia38382
- Actinidia31390
- Actinidia13665

Identifier: 5.4.7
Parent bin: Lipid metabolism > sphingolipid biosynthesis
